MapMan bin: Vesicle trafficking > post-Golgi trafficking > target membrane fusion > membrane fusion complexes > R-type SNARE longin components > SEC22-group component
Species: Amborella trichopoda
Database: MapMan bin assignment (PLAZA 5.0)
Identifier: 22.3.5.1.5.3
Parent bin: Vesicle trafficking > post-Golgi trafficking > target membrane fusion > membrane fusion complexes > R-type SNARE longin components

Genes assigned to this bin (2):
- ATR0061G001
- ATR0665G155
